One subsystem of EMBL GEMs Flexistipes sinusarabici DSM 4947, a genome-scale metabolic model of Flexistipes sinusarabici DSM 4947: 47 reactions and 18 genes.
The model file names no subsystems; reactions are grouped by the subsystem or pathway that their identifiers have in BiGG, VMH, KEGG or MetaCyc, so a group may be only a fragment of its pathway.

- Butanoyl-CoA + FAD <-> Crotonoyl-CoA + FADH2 in the cytosol. Acyl-CoA dehydrogenase (butanoyl-CoA) (EC 1.3.99.3), encoded by WP_013885603.1.
- (S)-3-Hydroxybutanoyl-CoA <-> Crotonoyl-CoA + H2O in the cytosol. 3-hydroxyacyl-CoA dehydratase (3-hydroxybutanoyl-CoA) (EC 4.2.1.55), encoded by WP_013885602.1 or WP_013887336.1 or WP_013887365.1 or WP_013887366.1.
- FAD + Hexanoyl-CoA (n-C6:0CoA) <-> FADH2 + Trans-Hex-2-enoyl-CoA in the cytosol. Acyl-CoA dehydrogenase (hexanoyl-CoA) (EC 1.3.99.3), encoded by WP_013885603.1.
- (S)-3-Hydroxyhexanoyl-CoA <-> H2O + Trans-Hex-2-enoyl-CoA in the cytosol. 3-hydroxyacyl-CoA dehydratase (3-hydroxyhexanoyl-CoA) (EC 4.2.1.74), encoded by WP_013885602.1 or WP_013887336.1 or WP_013887365.1 or WP_013887366.1.
- FAD + Octanoyl-CoA (n-C8:0CoA) <-> FADH2 + Trans-Oct-2-enoyl-CoA in the cytosol. Acyl-CoA dehydrogenase (octanoyl-CoA) (EC 1.3.99.3), encoded by WP_013885603.1.
- (S)-3-Hydroxyoctanoyl-CoA <-> H2O + Trans-Oct-2-enoyl-CoA in the cytosol. 3-hydroxyacyl-CoA dehydratase (3-hydroxyoctanoyl-CoA) (EC 4.2.1.74), encoded by WP_013885602.1 or WP_013887336.1 or WP_013887365.1 or WP_013887366.1.
- Dodecanoyl-CoA (n-C12:0CoA) + FAD -> Trans-Dodec-2-enoyl-CoA + FADH2 in the cytosol. Acyl-CoA dehydrogenase (dodecanoyl-CoA) (EC 1.3.99.3), encoded by WP_013885603.1.
- (S)-3-Hydroxydodecanoyl-CoA <-> Trans-Dodec-2-enoyl-CoA + H2O in the cytosol. 3-hydroxyacyl-CoA dehydratase (3-hydroxydodecanoyl-CoA) (EC 4.2.1.74), encoded by WP_013885602.1 or WP_013887336.1 or WP_013887365.1 or WP_013887366.1.
- FAD + Tetradecanoyl-CoA (n-C14:0CoA) <-> FADH2 + Trans-Tetradec-2-enoyl-CoA in the cytosol. Acyl-CoA dehydrogenase (tetradecanoyl-CoA) (EC 1.3.99.3), encoded by WP_013885603.1.
- Tetradecenoyl-CoA (n-C14:1CoA) <-> Trans-Tetradec-2-enoyl-CoA in the cytosol. 3-cis-2-trans-enoyl-CoA isomerase (EC 5.3.3.8), encoded by WP_013885320.1 or WP_013885602.1 or WP_013887336.1 or WP_013887365.1.
- (S)-3-Hydroxytetradecanoyl-CoA <-> H2O + Trans-Tetradec-2-enoyl-CoA in the cytosol. 3-hydroxyacyl-CoA dehydratase (3-hydroxytetradecanoyl-CoA) (EC 4.2.1.74), encoded by WP_013885602.1 or WP_013887336.1 or WP_013887365.1 or WP_013887366.1.
- FAD + Stearoyl-CoA (n-C18:0CoA) <-> FADH2 + Trans-Octadec-2-enoyl-CoA in the cytosol. Acyl-CoA dehydrogenase (octadecanoyl-CoA), encoded by WP_013885603.1.
- Octadecenoyl-CoA (n-C18:1CoA) <-> Trans-Octadec-2-enoyl-CoA in the cytosol. 3-cis-2-trans-enoyl-CoA isomerase (EC 5.3.3.8), encoded by WP_013885320.1 or WP_013885602.1 or WP_013887336.1 or WP_013887365.1.
- (S)-3-Hydroxyoctadecanoyl-CoA <-> H2O + Trans-Octadec-2-enoyl-CoA in the cytosol. 3-hydroxyacyl-CoA dehydratase (3-hydroxyoctadecanoyl-CoA) (EC 4.2.1.134), encoded by WP_013885602.1 or WP_013887336.1 or WP_013887365.1.
- Hexadecenoyl-CoA (n-C16:1CoA) <-> Trans-Hexadec-2-enoyl-CoA in the cytosol. 3-cis-2-trans-enoyl-CoA isomerase (EC 5.3.3.8), encoded by WP_013885320.1 or WP_013885602.1 or WP_013887336.1 or WP_013887365.1.
- FAD + Palmitoyl-CoA (n-C16:0CoA) <-> FADH2 + Trans-Hexadec-2-enoyl-CoA in the cytosol. Acyl-CoA dehydrogenase (hexadecanoyl-CoA) (EC 1.3.99.3), encoded by WP_013885603.1.
- (S)-3-Hydroxyhexadecanoyl-CoA <-> H2O + Trans-Hexadec-2-enoyl-CoA in the cytosol. 3-hydroxyacyl-CoA dehydratase (3-hydroxyhexadecanoyl-CoA) (EC 4.2.1.74), encoded by WP_013885602.1 or WP_013887336.1 or WP_013887365.1 or WP_013887366.1.
- (S)-3-Hydroxybutanoyl-CoA + NAD+ -> Acetoacetyl-CoA + H+ + NADH in the cytosol. 3-hydroxyacyl-CoA dehydrogenase (acetoacetyl-CoA) (EC 1.1.1.35), encoded by WP_013885320.1.
- 2 Acetyl-CoA <-> Acetoacetyl-CoA + CoA in the cytosol. Acetyl-CoA C-acetyltransferase (EC 2.3.1.9), encoded by WP_013885376.1 or WP_013885597.1 or WP_013887135.1.
- (S)-3-Hydroxyoctadecanoyl-CoA + NAD+ -> 3-Oxooctadecanoyl-CoA + H+ + NADH in the cytosol. 3-hydroxyacyl-CoA dehydrogenase (3-oxooctadecanoyl-CoA) (EC 1.1.1.35), encoded by WP_013885320.1.
- 3-Oxooctadecanoyl-CoA + CoA <-> Acetyl-CoA + Palmitoyl-CoA (n-C16:0CoA) in the cytosol. Acetyl-CoA acyltransferase (hexadecanoyl-CoA), (r), encoded by WP_013885376.1 or WP_013887135.1.
- Acetyl-CoA + Butanoyl-CoA <-> 3-Oxohexanoyl-CoA + CoA in the cytosol. Acetyl-CoA C-acyltransferase (butanoyl-CoA) (r) (EC 2.3.1.9), encoded by WP_013885376.1 or WP_013885597.1 or WP_013887135.1.
- 3-Oxohexanoyl-CoA + H+ + NADH <-> (S)-3-Hydroxyhexanoyl-CoA + NAD+ in the cytosol. 3-hydroxyacyl-CoA dehydrogenase (3-oxohexanoyl-CoA) (EC 1.1.1.35), encoded by WP_013885596.1.
- (S)-3-Hydroxyhexanoyl-CoA + NAD+ -> 3-Oxohexanoyl-CoA + H+ + NADH in the cytosol. 3-hydroxyacyl-CoA dehydrogenase (3-oxohexanoyl-CoA) (EC 1.1.1.35), encoded by WP_013885320.1.
- Acetyl-CoA + Hexanoyl-CoA (n-C6:0CoA) <-> 3-Oxooctanoyl-CoA + CoA in the cytosol. Acetyl-CoA C-acyltransferase (hexanoyl-CoA) (r) (EC 2.3.1.9), encoded by WP_013885376.1 or WP_013885597.1 or WP_013887135.1.
- 3-Oxooctanoyl-CoA + H+ + NADH <-> (S)-3-Hydroxyoctanoyl-CoA + NAD+ in the cytosol. 3-hydroxyacyl-CoA dehydrogenase (3-oxooctanoyl-CoA) (EC 1.1.1.35), encoded by WP_013885596.1.
- (S)-3-Hydroxyoctanoyl-CoA + NAD+ -> 3-Oxooctanoyl-CoA + H+ + NADH in the cytosol. 3-hydroxyacyl-CoA dehydrogenase (3-oxooctanoyl-CoA) (EC 1.1.1.35), encoded by WP_013885320.1.
- Acetyl-CoA + Octanoyl-CoA (n-C8:0CoA) <-> 3-Oxodecanoyl-CoA + CoA in the cytosol. Acetyl-CoA C-acyltransferase (octanoyl-CoA) (r) (EC 2.3.1.9), encoded by WP_013885376.1 or WP_013885597.1 or WP_013887135.1.
- 3-Oxodecanoyl-CoA + H+ + NADH <-> (S)-3-Hydroxydecanoyl-CoA + NAD+ in the cytosol. 3-hydroxyacyl-CoA dehydrogenase (3-oxodecanoyl-CoA) (EC 1.1.1.35), encoded by WP_013885596.1.
- (S)-3-Hydroxydecanoyl-CoA <-> Trans-Dec-2-enoyl-CoA + H2O in the cytosol. 3-hydroxyacyl-CoA dehydratase (3-hydroxydecanoyl-CoA) (EC 4.2.1.74), encoded by WP_013885602.1 or WP_013887336.1 or WP_013887365.1 or WP_013887366.1.
- Decanoyl-CoA (n-C10:0CoA) + FAD <-> Trans-Dec-2-enoyl-CoA + FADH2 in the cytosol. Acyl-CoA dehydrogenase (decanoyl-CoA) (EC 1.3.99.3), encoded by WP_013885603.1.
- (S)-3-Hydroxydecanoyl-CoA + NAD+ -> 3-Oxodecanoyl-CoA + H+ + NADH in the cytosol. 3-hydroxyacyl-CoA dehydrogenase (3-oxodecanoyl-CoA) (EC 1.1.1.35), encoded by WP_013885320.1.
- Acetyl-CoA + Dodecanoyl-CoA (n-C12:0CoA) <-> 3-Oxotetradecanoyl-CoA + CoA in the cytosol. Acetyl-CoA C-acyltransferase (dodecanoyl-CoA) (r) (EC 2.3.1.9), encoded by WP_013885376.1 or WP_013885597.1 or WP_013887135.1.
- 3-Oxotetradecanoyl-CoA + H+ + NADH <-> (S)-3-Hydroxytetradecanoyl-CoA + NAD+ in the cytosol. 3-hydroxyacyl-CoA dehydrogenase (3-oxotetradecanoyl-CoA) (EC 1.1.1.35), encoded by WP_013885596.1.
- (S)-3-Hydroxytetradecanoyl-CoA + NAD+ -> 3-Oxotetradecanoyl-CoA + H+ + NADH in the cytosol. 3-hydroxyacyl-CoA dehydrogenase (3-oxotetradecanoyl-CoA) (EC 1.1.1.35), encoded by WP_013885320.1.
- Acetyl-CoA + Tetradecanoyl-CoA (n-C14:0CoA) <-> 3-Oxohexadecanoyl-CoA + CoA in the cytosol. Acetyl-CoA C-acyltransferase (tetradecanoyl-CoA) (r) (EC 2.3.1.9), encoded by WP_013885376.1 or WP_013885597.1 or WP_013887135.1.
- 3-Oxohexadecanoyl-CoA + H+ + NADH <-> (S)-3-Hydroxyhexadecanoyl-CoA + NAD+ in the cytosol. 3-hydroxyacyl-CoA dehydrogenase (3-oxohexadecanoyl-CoA) (EC 1.1.1.35), encoded by WP_013885596.1.
- (S)-3-Hydroxyhexadecanoyl-CoA + NAD+ -> 3-Oxohexadecanoyl-CoA + H+ + NADH in the cytosol. 3-hydroxyacyl-CoA dehydrogenase (3-oxohexadecanoyl-CoA) (EC 1.1.1.35), encoded by WP_013885320.1.
- Acetyl-CoA + ATP + Bicarbonate -> ADP + H+ + Malonyl-CoA + Phosphate in the cytosol. Acetyl-CoA carboxylase (EC 6.4.1.2), encoded by WP_013885981.1 and WP_013886182.1 and WP_013886926.1 and WP_013886927.1.
- Acyl carrier protein + Malonyl-CoA <-> CoA + Malonyl-[acyl-carrier protein] in the cytosol. Malonyl-CoA-ACP transacylase (EC 2.3.1.86), encoded by WP_013885331.1 or (WP_013885329.1 and WP_013885331.1).
- Acetyl-ACP + H+ + Malonyl-[acyl-carrier protein] -> Acyl carrier protein + Acetoacetyl-ACP + CO2 in the cytosol. Beta-ketoacyl-ACP synthase (EC 2.3.1.86), encoded by WP_013885328.1 or WP_013885332.1.
- Acyl carrier protein + Acetyl-CoA <-> Acetyl-ACP + CoA in the cytosol. Acetyl-CoA ACP transacylase (EC 2.3.1.86), encoded by WP_013885328.1 or WP_013885332.1 or (WP_013885329.1 and WP_013885332.1).
- Acetyl-CoA + H+ + Malonyl-[acyl-carrier protein] -> Acetoacetyl-ACP + CO2 + CoA in the cytosol. Beta-ketoacyl-ACP synthase (2) (EC 2.3.1.180), encoded by WP_013885328.1 or WP_013885332.1.
- H+ + Malonyl-[acyl-carrier protein] -> Acetyl-ACP + CO2 in the cytosol. Malonyl-ACP decarboxylase (EC 4.1.1.87), encoded by WP_013885328.1 or WP_013885332.1.
- 3-Oxododecanoyl-CoA + CoA -> Acetyl-CoA + Decanoyl-CoA (n-C10:0CoA) in the cytosol. Acetyl-CoA C-acyltransferase (decanoyl-CoA) (r) (EC 2.3.1.9), encoded by WP_013885376.1 or WP_013885597.1 or WP_013887135.1.
- 3-Oxododecanoyl-CoA + H+ + NADH <-> (S)-3-Hydroxydodecanoyl-CoA + NAD+ in the cytosol. 3-hydroxyacyl-CoA dehydrogenase (3-oxododecanoyl-CoA) (EC 1.1.1.35), encoded by WP_013885596.1.
- (S)-3-Hydroxydodecanoyl-CoA + NAD+ -> 3-Oxododecanoyl-CoA + H+ + NADH in the cytosol. 3-hydroxyacyl-CoA dehydrogenase (3-oxododecanoyl-CoA) (EC 1.1.1.35), encoded by WP_013885320.1.

Subsystem: Membrane Lipid Metabolism